Pyridoxine 5'-phosphate biosynthesis in Streptomonospora salina

Class: Cofactor biosynthesis. Proteins placed by automatic annotation (unreviewed entries).

Sub-pathway: pyridoxine 5'-phosphate from D-erythrose 4-phosphate
Step 3 of 5: phosphoserine transaminase (EC 2.6.1.52). Genes: serC (HNR25_002938, A0A841E5M7)
  O-phospho-L-serine + 2-oxoglutarate = 3-phosphooxypyruvate + L-glutamate [RHEA:14329]
  4-(phosphooxy)-L-threonine + 2-oxoglutarate = (R)-3-hydroxy-2-oxo-4-phosphooxybutanoate + L-glutamate [RHEA:16573]
